MapMan bin: Cellular respiration > tricarboxylic acid cycle > citrate synthase
Species: Vanilla planifolia
Database: MapMan bin assignment (PLAZA 5.0)
Identifier: 2.3.1
Parent bin: Cellular respiration > tricarboxylic acid cycle

Genes assigned to this bin (2):
- HPP92_022742
- HPP92_022773
